Propanoyl-CoA degradation in Porphyromonas levii

Class: Metabolic intermediate metabolism. Proteins placed by automatic annotation (unreviewed entries).

Sub-pathway: succinyl-CoA from propanoyl-CoA
Step 3 of 3: methylmalonyl-CoA mutase (EC 5.4.99.2). Genes: mutA (E4P47_04500, A0A4Y8WPE9)
  (R)-methylmalonyl-CoA = succinyl-CoA [RHEA:22888]
